Organism: Flexivirga aerilata. Proteins placed by automatic annotation (unreviewed entries).

Sub-pathway: XMP from IMP
Step 1 of 1: IMP dehydrogenase (EC 1.1.1.205). Genes: guaB (HJ588_12210, A0A849AKF6)
  IMP + NAD(+) + H2O = XMP + NADH + H(+) [RHEA:11708]

Pathway: XMP biosynthesis via de novo pathway (purine metabolism) in Flexivirga aerilata.
